L-arginine biosynthesis in Epilithonimonas bovis DSM 19482

Class: Amino-acid biosynthesis. Proteins placed by automatic annotation (unreviewed entries).

Sub-pathway: N(2)-acetyl-L-ornithine from L-glutamate
Step 2 of 4: acetylglutamate kinase (EC 2.7.2.8). Genes: argB (SAMN05660493_00315, A0A1U7PUN8)
  N-acetyl-L-glutamate + ATP = N-acetyl-L-glutamyl 5-phosphate + ADP [RHEA:14629]
Step 3 of 4: N-acetyl-gamma-glutamyl-phosphate reductase (EC 1.2.1.38). Genes: argC (SAMN05660493_00318, A0A1U7PPY7)
  N-acetyl-L-glutamate 5-semialdehyde + phosphate + NADP(+) = N-acetyl-L-glutamyl 5-phosphate + NADPH + H(+) [RHEA:21588]

Sub-pathway: carbamoyl phosphate from bicarbonate
Step 1 of 1: carbamoyl-phosphate synthase (glutamine-hydrolyzing) (EC 6.3.5.5). Genes: carA (SAMN05660493_00310, A0A1U7PSI5)
  hydrogencarbonate + L-glutamine + 2 ATP + H2O = carbamoyl phosphate + L-glutamate + 2 ADP + phosphate + 2 H(+) [RHEA:18633]
  L-glutamine + H2O = L-glutamate + NH4(+) [RHEA:15889]
Step 1 of 1: carbamoyl-phosphate synthase (glutamine-hydrolyzing) (EC 6.3.5.5); carbamoyl-phosphate synthase (ammonia) (EC 6.3.4.16). Genes: carB (SAMN05660493_00308, A0A1U7PPY0)
  hydrogencarbonate + L-glutamine + 2 ATP + H2O = carbamoyl phosphate + L-glutamate + 2 ADP + phosphate + 2 H(+) [RHEA:18633]
  hydrogencarbonate + NH4(+) + 2 ATP = carbamoyl phosphate + 2 ADP + phosphate + 2 H(+) [RHEA:18029]

Sub-pathway: L-arginine from L-ornithine and carbamoyl phosphate
Step 3 of 3: argininosuccinate lyase (EC 4.3.2.1). Genes: argH (SAMN05660493_00313, A0A1U7PV00)
  2-(N(omega)-L-arginino)succinate = fumarate + L-arginine [RHEA:24020]

Not placed at a step:
Member: N-succinylornithine carbamoyltransferase (EC 2.1.3.11). Genes: argF' (SAMN05660493_00316, A0A1U7PUJ9)
  N(2)-succinyl-L-ornithine + carbamoyl phosphate = N(2)-succinyl-L-citrulline + phosphate + H(+) [RHEA:25884]
Other members. Genes: SAMN05660493_00319 (A0A1U7PPZ1)
